One subsystem of EMBL GEMs Azospirillum brasilense Sp 7, a genome-scale metabolic model of Azospirillum brasilense Sp 7: 3 reactions and 2 genes.
The model file names no subsystems; reactions are grouped by the subsystem or pathway that their identifiers have in BiGG, VMH, KEGG or MetaCyc, so a group may be only a fragment of its pathway.

- NAD+ + R Acetoin -> H+ + NADH + Diacetyl in the cytosol. Acetoin dehydrogenase (EC 1.1.1.303), encoded by OH82_RS28820.
- NADP+ + R Acetoin -> H+ + NADPH + Diacetyl in the cytosol. Acetoin dehydrogenase, encoded by OH82_RS28820.
- CO2 + H2O <-> H+ + Bicarbonate in the cytosol. HCO3 equilibration reaction (EC 4.2.1.1), encoded by OH82_RS21290 (can also be spontaneous).

Genes: OH82_RS28820, OH82_RS21290

Subsystem: Butanoate metabolism